glutamate-glutamine shuttle

Organism: Zea mays Il14H
Source: MaizeGDB_E2P2_Il14H E2P2 pathway table (computationally predicted pathway/genome database)

Reactions in order:
1. L-glutamate [in] => L-glutamate [out] (TRANS-RXN-232; location: mitochondrial lumen to cytosol)
   no enzyme is linked to this step in the database
   follows step 6
2. ammonium + L-glutamate + ATP => H+ + L-glutamine + ADP + phosphate (EC 6.3.1.2; GLUTAMINESYN-RXN)
   enzyme: glutamine synthetase, encoded by Zm00028ab009390, Zm00028ab047750, Zm00028ab055580, Zm00028ab195900, Zm00028ab261210, Zm00028ab400320, Zm00028ab410090, Zm00028ab445010
3. L-glutamine [in] => L-glutamine [out] (TRANS-RXN-231; location: cytosol to mitochondrial lumen)
   no enzyme is linked to this step in the database
4. L-glutamine [in] => L-glutamine [out] (TRANS-RXN-233; location: chloroplast stroma to cytosol)
   no enzyme is linked to this step in the database
5. 2-oxoglutarate + L-glutamine + 2 reduced ferredoxin [iron-sulfur] cluster + 2 H+ => 2 L-glutamate + 2 oxidized ferredoxin [iron-sulfur] cluster (EC 1.4.7.1; GLUTAMATE-SYNTHASE-FERREDOXIN-RXN)
   enzyme: glutamate synthase (ferredoxin), encoded by Zm00028ab338340
6. L-glutamate [in] => L-glutamate [out] (TRANS-RXN-234; location: cytosol to chloroplast stroma)
   no enzyme is linked to this step in the database

Genes (9): Zm00028ab009390, Zm00028ab047750, Zm00028ab055580, Zm00028ab195900, Zm00028ab261210, Zm00028ab400320, Zm00028ab410090, Zm00028ab445010, Zm00028ab338340

Identifier: PWY-7061
Pathway class: Photosynthesis
Linked pathways: ammonia -> photorespiration
Evidence in the reference record: experimental
References: PMID 15273293

Summary (from the reference record of this pathway):
In plants photorespiratory glycine oxidation in leaf mitochondria yields ammonium in large amounts. The excessive amount of cytotoxic ammonia inside mitochondria is refixed into glutamate in the chloroplasts [PMID 19555410] since the critical enzyme glutamate synthase (GOGAT) is exclusively located in the chloroplasts. However our knowledge about how ammonia is shuffled from mitochondria into chloroplasts is incomplete. The original thoughts are that ammonia itself is either actively or passively transported into chloroplasts and it is in the chloroplasts where ammonia is refixed. Two other proposals emerged since the discovery of a mitochondrial localized glutamine synthase which suggested that ammonia is refixed into glutamine within mitochondria [PMID 15273293] and transported, in the form of either glutamine [PMID 16143558] or citrulline [PMID 15273293, 8278506] into chloroplasts thereafter. In the form of citrulline, the ornithine-citrulline shuttle not only transfers ammonia from mitochondria to chloroplasts, it also simultaneously transfers one molecule of CO2 that is released from photorespiration back into chloroplasts for refixation. However, this proposed dual-functional shuttle comes with an energy cost. Comparing to the conventional proposal of direct ammonia transfer, it would consume two additional molecules of ATP. On the other hand, the glutamine-glutamate shuttle although only transfers ammonia would not cost any additional energy [PMID 16143558]. Up to date, there is not enough evidence to distinguish which one(s) of the three scenarios operate in vivo.
